DNA replication in Halorhabdus utahensis DSM 12940

Class: Genetic information processing. Proteins placed by automatic annotation (unreviewed entries).

Member: ribonucleoside-diphosphate reductase (EC 1.17.4.1). Genes: Huta_2338 (C7NVI1)
  a 2'-deoxyribonucleoside 5'-diphosphate + [thioredoxin]-disulfide + H2O = a ribonucleoside 5'-diphosphate + [thioredoxin]-dithiol [RHEA:23252]
